Tricarboxylic acid cycle in Cyanistes caeruleus

Class: Carbohydrate metabolism. Proteins placed by automatic annotation (unreviewed entries).

Sub-pathway: isocitrate from oxaloacetate
Step 2 of 2: aconitate hydratase (EC 4.2.1.3). Genes: ACO2 (A0A8C0U2I1)
  citrate = D-threo-isocitrate [RHEA:10336]

Sub-pathway: succinate from succinyl-CoA (ligase route)
Step 1 of 1: succinate--CoA ligase (ADP-forming) (EC 6.2.1.5). Genes: SUCLA2 (A0A8C0UNP1)
  succinate + ATP + CoA = succinyl-CoA + ADP + phosphate [RHEA:17661]
Step 1 of 1: succinate--CoA ligase (ADP-forming) (EC 6.2.1.5); succinate--CoA ligase (GDP-forming) (EC 6.2.1.4). Genes: SUCLG1 (A0A8C0VTR0)
  succinate + ATP + CoA = succinyl-CoA + ADP + phosphate [RHEA:17661]
  GTP + succinate + CoA = succinyl-CoA + GDP + phosphate [RHEA:22120]
Step 1 of 1: succinate--CoA ligase (GDP-forming) (EC 6.2.1.4). Genes: SUCLG2 (A0A8C0VG42)
  GTP + succinate + CoA = succinyl-CoA + GDP + phosphate [RHEA:22120]

Sub-pathway: fumarate from succinate (eukaryal route)
Step 1 of 1: succinate dehydrogenase (EC 1.3.5.1). Genes: SDHB (A0A8C0UXT9)
  a quinone + succinate = fumarate + a quinol [RHEA:40523]
Step 1 of 1: succinate dehydrogenase (EC 1.3.5.1). Genes: SDHA (A0A8C0UW65)
  a quinone + succinate = fumarate + a quinol [RHEA:40523]
  (R)-malate + a quinone = enol-oxaloacetate + a quinol [RHEA:79827]
  (S)-malate + a quinone = enol-oxaloacetate + a quinol [RHEA:79831]
  a ubiquinone + succinate = a ubiquinol + fumarate [RHEA:13713]

Sub-pathway: (S)-malate from fumarate
Step 1 of 1: fumarate hydratase (EC 4.2.1.2). Genes: FH (A0A8C0UFK2)
  (S)-malate = fumarate + H2O [RHEA:12460]

Not placed at a step:
Other members. Genes: SUCLG2 (A0A8C0VKT1)
